Menaquinone biosynthesis in Dyadobacter luteus

Class: Quinol/quinone metabolism. Proteins placed by automatic annotation (unreviewed entries).

Sub-pathway: menaquinol from 1,4-dihydroxy-2-naphthoate
Step 1 of 2: 1,4-dihydroxy-2-naphthoate polyprenyltransferase (EC 2.5.1.74). Genes: menA (DSL64_14450, A0A3D8YAK0)
  an all-trans-polyprenyl diphosphate + 1,4-dihydroxy-2-naphthoate + H(+) = a 2-demethylmenaquinol + CO2 + diphosphate [RHEA:26478]
Step 2 of 2: demethylmenaquinone methyltransferase (EC 2.1.1.163). Genes: menG (DSL64_18270, A0A3D8Y934)
  a 2-demethylmenaquinol + S-adenosyl-L-methionine = a menaquinol + S-adenosyl-L-homocysteine + H(+) [RHEA:42640]

Not placed at a step:
Member: 2-succinyl-5-enolpyruvyl-6-hydroxy-3-cyclohexene-1-carboxylic-acid synthase (EC 2.2.1.9). Genes: menD (DSL64_00430, A0A3D8YJW6)
  isochorismate + 2-oxoglutarate + H(+) = 5-enolpyruvoyl-6-hydroxy-2-succinyl-cyclohex-3-ene-1-carboxylate + CO2 [RHEA:25593]
Member: 1,4-dihydroxy-2-naphthoyl-CoA synthase (EC 4.1.3.36). Genes: menB (DSL64_01045, A0A3D8YJE6)
  2-succinylbenzoyl-CoA + H(+) = 1,4-dihydroxy-2-naphthoyl-CoA + H2O [RHEA:26562]
